Organism: Ureibacillus manganicus DSM 26584. Proteins placed by automatic annotation (unreviewed entries).

Sub-pathway: NH(3) and pyruvate from L-alanine
Step 1 of 1: alanine dehydrogenase (EC 1.4.1.1). Genes: CD29_14715 (A0A0A3I1X6)
  L-alanine + NAD(+) + H2O = pyruvate + NH4(+) + NADH + H(+) [RHEA:18405]

Pathway: L-alanine degradation via dehydrogenase pathway (amino-acid degradation) in Ureibacillus manganicus DSM 26584.
